Clusters of the STRING functional association network
Organism: Pseudoalteromonas prydzensis
Each line gives the genes, then the name.

GCA_001661495_00379, GCA_001661495_00380, GCA_001661495_00676, GCA_001661495_00678, GCA_001661495_03167 -> Mixed, incl. Pectinesterase activity, and Bacterial inner membrane protein
GCA_001661495_00806, GCA_001661495_00808, GCA_001661495_00809, GCA_001661495_00810, GCA_001661495_00811, GCA_001661495_00812 -> Mixed, incl. ATP-binding cassette (ABC) transporter complex, substrate-binding subunit-containing, and Protein of unknown function, DUF547
GCA_001661495_00034, GCA_001661495_00035, GCA_001661495_00036, GCA_001661495_00037, GCA_001661495_00038, GCA_001661495_00039, GCA_001661495_00040, GCA_001661495_00041, GCA_001661495_00042, GCA_001661495_00043, GCA_001661495_00044, GCA_001661495_00760, GCA_001661495_04480 -> Mixed, incl. Pilus assembly, and Helix_turn_helix, Lux Regulon
GCA_001661495_00034, GCA_001661495_00035, GCA_001661495_00036, GCA_001661495_00037, GCA_001661495_04480 -> Pilus assembly, and Helix_turn_helix, Lux Regulon
GCA_001661495_00039, GCA_001661495_00040, GCA_001661495_00042, GCA_001661495_00043, GCA_001661495_00044 -> Mixed, incl. Trehalase activity, and HIT domain
GCA_001661495_00032, GCA_001661495_00125, GCA_001661495_00126, GCA_001661495_00169, GCA_001661495_00431, GCA_001661495_00466, GCA_001661495_00818, GCA_001661495_00829, GCA_001661495_00841, GCA_001661495_01288, GCA_001661495_01670, GCA_001661495_01952, GCA_001661495_02513, GCA_001661495_02555, GCA_001661495_02775, GCA_001661495_03141, GCA_001661495_03324, GCA_001661495_03487 -> Mixed, incl. Sulfate permease family, and ANK repeat
GCA_001661495_00897, GCA_001661495_00898, GCA_001661495_00900, GCA_001661495_00901, GCA_001661495_00902, GCA_001661495_00903, GCA_001661495_00904, GCA_001661495_00905, GCA_001661495_00906, GCA_001661495_00907, GCA_001661495_00908, GCA_001661495_00909 -> Mostly uncharacterized, incl. PspC domain, and Positive regulation of secretion
GCA_001661495_00904, GCA_001661495_00905, GCA_001661495_00906, GCA_001661495_00907, GCA_001661495_00908, GCA_001661495_00909 -> Mixed, incl. PspC domain, and Regulation of DNA-binding transcription factor activity
GCA_001661495_00032, GCA_001661495_00169, GCA_001661495_00431, GCA_001661495_00466, GCA_001661495_00829, GCA_001661495_00841, GCA_001661495_01288, GCA_001661495_02513, GCA_001661495_02775, GCA_001661495_03141, GCA_001661495_03324, GCA_001661495_03487 -> Mixed, incl. ANK repeat, and Peptidase family M13
GCA_001661495_00897, GCA_001661495_00898, GCA_001661495_00900, GCA_001661495_00901, GCA_001661495_00902 -> Mixed, incl. Positive regulation of secretion, and Carbon-oxygen lyase activity, acting on phosphates
GCA_001661495_00285, GCA_001661495_00286, GCA_001661495_00287, GCA_001661495_00288, GCA_001661495_00297, GCA_001661495_00467, GCA_001661495_00847, GCA_001661495_00848, GCA_001661495_00849, GCA_001661495_00850, GCA_001661495_01298, GCA_001661495_01368, GCA_001661495_01660, GCA_001661495_01661, GCA_001661495_01874, GCA_001661495_02547, GCA_001661495_02554, GCA_001661495_02962, GCA_001661495_02963, GCA_001661495_02964, GCA_001661495_02971, GCA_001661495_02972, GCA_001661495_03494, GCA_001661495_03575, GCA_001661495_03576, GCA_001661495_03577, GCA_001661495_04165, GCA_001661495_04270 -> Mixed, incl. Phosphoric ester hydrolase activity, and ATP-binding cassette (ABC) transporter complex
GCA_001661495_00285, GCA_001661495_00286, GCA_001661495_00287, GCA_001661495_00288, GCA_001661495_00297, GCA_001661495_00467, GCA_001661495_01298, GCA_001661495_01368, GCA_001661495_01874, GCA_001661495_02547, GCA_001661495_02554, GCA_001661495_02962, GCA_001661495_02963, GCA_001661495_02964, GCA_001661495_03575, GCA_001661495_04165, GCA_001661495_04270 -> Mixed, incl. Alkaline phosphatase homologues, and Cell-cell adhesion
GCA_001661495_00297, GCA_001661495_00467, GCA_001661495_01298, GCA_001661495_01368, GCA_001661495_01874, GCA_001661495_02547, GCA_001661495_02554, GCA_001661495_02962, GCA_001661495_02963, GCA_001661495_03575, GCA_001661495_04165, GCA_001661495_04270 -> Mixed, incl. Alkaline phosphatase homologues, and Cell-cell adhesion
GCA_001661495_00467, GCA_001661495_02554, GCA_001661495_02962, GCA_001661495_02963, GCA_001661495_04270 -> Alkaline phosphatase homologues, and Cell-cell adhesion
GCA_001661495_00032, GCA_001661495_00169, GCA_001661495_00431, GCA_001661495_01288, GCA_001661495_02513, GCA_001661495_03141, GCA_001661495_03324 -> Mixed, incl. ANK repeat, and Sulfate permease family
GCA_001661495_01660, GCA_001661495_01661, GCA_001661495_02971, GCA_001661495_02972, GCA_001661495_03494 -> Mixed, incl. Bacterial extracellular solute-binding proteins, family 3, and ATP-binding cassette (ABC) transporter complex
GCA_001661495_00052, GCA_001661495_00282, GCA_001661495_00424, GCA_001661495_00425, GCA_001661495_00426, GCA_001661495_00427, GCA_001661495_00486, GCA_001661495_00487, GCA_001661495_00566, GCA_001661495_00940, GCA_001661495_01051, GCA_001661495_01248, GCA_001661495_01280, GCA_001661495_01370, GCA_001661495_02056, GCA_001661495_02057, GCA_001661495_02336, GCA_001661495_02663, GCA_001661495_02664, GCA_001661495_02960, GCA_001661495_03009, GCA_001661495_03010, GCA_001661495_03012, GCA_001661495_03150, GCA_001661495_03186, GCA_001661495_03187, GCA_001661495_03561, GCA_001661495_03677, GCA_001661495_03851, GCA_001661495_04086, GCA_001661495_04087, GCA_001661495_04304 -> Mixed, incl. Formate metabolic process, and Beta-lactamase
GCA_001661495_00052, GCA_001661495_00566, GCA_001661495_00940, GCA_001661495_01370, GCA_001661495_02663, GCA_001661495_02664, GCA_001661495_02960, GCA_001661495_03009, GCA_001661495_03010, GCA_001661495_03012, GCA_001661495_03150, GCA_001661495_03561, GCA_001661495_03677, GCA_001661495_04304 -> Formate metabolic process, and Zn_pept
GCA_001661495_00566, GCA_001661495_02663, GCA_001661495_02664, GCA_001661495_03009, GCA_001661495_03010, GCA_001661495_03012, GCA_001661495_03150, GCA_001661495_03677 -> Formate metabolic process
GCA_001661495_00052, GCA_001661495_00940, GCA_001661495_01370, GCA_001661495_03561, GCA_001661495_04304 -> Mixed, incl. Zn_pept, and DsrE/DsrF-like family
GCA_001661495_00282, GCA_001661495_01051, GCA_001661495_01280, GCA_001661495_02056, GCA_001661495_02057, GCA_001661495_02336, GCA_001661495_03186, GCA_001661495_03187, GCA_001661495_03851, GCA_001661495_04086, GCA_001661495_04087 -> Mixed, incl. WD40-like Beta Propeller Repeat, and Beta-lactamase
GCA_001661495_00282, GCA_001661495_01051, GCA_001661495_01280, GCA_001661495_02056, GCA_001661495_02057, GCA_001661495_03851 -> Mixed, incl. Beta-lactamase, and Alkaloid catabolic process
GCA_001661495_01610, GCA_001661495_01611, GCA_001661495_01612, GCA_001661495_01613, GCA_001661495_01614, GCA_001661495_02965, GCA_001661495_02966, GCA_001661495_02967, GCA_001661495_02968, GCA_001661495_02969 -> Mixed, incl. [Isocitrate dehydrogenase (NADP+)] kinase activity, and Naphthalene degradation
GCA_001661495_02965, GCA_001661495_02966, GCA_001661495_02967, GCA_001661495_02968, GCA_001661495_02969 -> Mixed, incl. Steroid metabolic process, and L-methylmalonyl-CoA metabolic process
GCA_001661495_01610, GCA_001661495_01611, GCA_001661495_01612, GCA_001661495_01613, GCA_001661495_01614 -> Mixed, incl. [Isocitrate dehydrogenase (NADP+)] kinase activity, and Naphthalene degradation
GCA_001661495_00110, GCA_001661495_00163, GCA_001661495_00164, GCA_001661495_00165, GCA_001661495_00300, GCA_001661495_02211, GCA_001661495_02212, GCA_001661495_02213, GCA_001661495_02214, GCA_001661495_02215, GCA_001661495_02332, GCA_001661495_02817, GCA_001661495_03242, GCA_001661495_03284, GCA_001661495_03285, GCA_001661495_03286, GCA_001661495_03287, GCA_001661495_03288, GCA_001661495_03289, GCA_001661495_03290, GCA_001661495_03291, GCA_001661495_03425, GCA_001661495_03427, GCA_001661495_03428, GCA_001661495_03604, GCA_001661495_03605, GCA_001661495_03606, GCA_001661495_03607, GCA_001661495_04006, GCA_001661495_04018, GCA_001661495_04538, GCA_001661495_04539 -> Mixed, incl. Potassium ion transport, and Cation:cation antiporter activity
GCA_001661495_00163, GCA_001661495_00164, GCA_001661495_00165, GCA_001661495_02213, GCA_001661495_02332, GCA_001661495_02817, GCA_001661495_03242, GCA_001661495_03284, GCA_001661495_03285, GCA_001661495_03286, GCA_001661495_03287, GCA_001661495_03288, GCA_001661495_03289, GCA_001661495_03290, GCA_001661495_03291, GCA_001661495_03425, GCA_001661495_03427, GCA_001661495_03428, GCA_001661495_04006, GCA_001661495_04018 -> Mixed, incl. Potassium ion transport, and Cation:cation antiporter activity
GCA_001661495_00163, GCA_001661495_00164, GCA_001661495_00165, GCA_001661495_02213, GCA_001661495_02332, GCA_001661495_03242, GCA_001661495_04006, GCA_001661495_04018 -> Potassium ion transport
GCA_001661495_03285, GCA_001661495_03286, GCA_001661495_03287, GCA_001661495_03288, GCA_001661495_03289, GCA_001661495_03290 -> Cation:cation antiporter activity, and Proton-conducting membrane transporter
GCA_001661495_00300, GCA_001661495_03604, GCA_001661495_03605, GCA_001661495_03606, GCA_001661495_03607 -> RimK-like ATP-grasp domain, and CorA-like Mg2+ transporter protein
GCA_001661495_00030, GCA_001661495_00234, GCA_001661495_00235, GCA_001661495_00236, GCA_001661495_00240, GCA_001661495_00271, GCA_001661495_00274, GCA_001661495_00275, GCA_001661495_00276, GCA_001661495_00277, GCA_001661495_00361, GCA_001661495_00362, GCA_001661495_00363, GCA_001661495_00364, GCA_001661495_00835, GCA_001661495_01147, GCA_001661495_01449, GCA_001661495_01545, GCA_001661495_01673, GCA_001661495_01761, GCA_001661495_01762, GCA_001661495_01763, GCA_001661495_02188, GCA_001661495_02650, GCA_001661495_02792, GCA_001661495_02927, GCA_001661495_04032, GCA_001661495_04044, GCA_001661495_04045, GCA_001661495_04513 -> Mixed, incl. Amino acid transmembrane transport, and Carbon starvation protein CstA
GCA_001661495_00030, GCA_001661495_00835, GCA_001661495_01147, GCA_001661495_01449, GCA_001661495_01673, GCA_001661495_02188, GCA_001661495_02650, GCA_001661495_02927, GCA_001661495_04032, GCA_001661495_04044, GCA_001661495_04045, GCA_001661495_04513 -> Mixed, incl. Amino acid transmembrane transport, and Carbon starvation protein CstA
GCA_001661495_00030, GCA_001661495_01449, GCA_001661495_01673, GCA_001661495_02188, GCA_001661495_02927, GCA_001661495_04513 -> Carbon starvation protein CstA, and Amino acid transmembrane transport
GCA_001661495_00234, GCA_001661495_00235, GCA_001661495_00236, GCA_001661495_00240, GCA_001661495_00271, GCA_001661495_00274, GCA_001661495_00275, GCA_001661495_00276, GCA_001661495_00277, GCA_001661495_01545, GCA_001661495_01761, GCA_001661495_01762, GCA_001661495_01763, GCA_001661495_02792 -> Mixed, incl. D-Glutamine and D-glutamate metabolism, and SnoaL-like domain
GCA_001661495_00275, GCA_001661495_01545, GCA_001661495_01761, GCA_001661495_01762, GCA_001661495_01763 -> Mixed, incl. Pyroglutamyl-peptidase activity, and Hydrolase activity, acting on carbon-nitrogen (but not peptide) bonds, in cyclic amides
GCA_001661495_00234, GCA_001661495_00235, GCA_001661495_00236, GCA_001661495_00240, GCA_001661495_02792 -> Mixed, incl. SnoaL-like domain, and Nucleoside transport
GCA_001661495_00055, GCA_001661495_00056, GCA_001661495_00057, GCA_001661495_00314, GCA_001661495_00341, GCA_001661495_00342, GCA_001661495_00343, GCA_001661495_00344, GCA_001661495_00345, GCA_001661495_00697, GCA_001661495_00834, GCA_001661495_00965, GCA_001661495_00973, GCA_001661495_01005, GCA_001661495_01043, GCA_001661495_01044, GCA_001661495_01045, GCA_001661495_01246, GCA_001661495_01381, GCA_001661495_01382, GCA_001661495_01384, GCA_001661495_01385, GCA_001661495_01450, GCA_001661495_01535, GCA_001661495_01536, GCA_001661495_01577, GCA_001661495_01578, GCA_001661495_02037, GCA_001661495_02039, GCA_001661495_02279, GCA_001661495_02422, GCA_001661495_02423, GCA_001661495_02428, GCA_001661495_02429, GCA_001661495_02430, GCA_001661495_02431, GCA_001661495_02432, GCA_001661495_02433, GCA_001661495_02518, GCA_001661495_02646, GCA_001661495_02879, GCA_001661495_03011, GCA_001661495_03173, GCA_001661495_03174, GCA_001661495_03369, GCA_001661495_03941, GCA_001661495_04137 -> Mixed, incl. Helix_turn_helix, arabinose operon control protein, and LysE type translocator
GCA_001661495_00055, GCA_001661495_00056, GCA_001661495_00057, GCA_001661495_00314, GCA_001661495_00341, GCA_001661495_00342, GCA_001661495_00343, GCA_001661495_00344, GCA_001661495_00345, GCA_001661495_00697, GCA_001661495_00834, GCA_001661495_00965, GCA_001661495_00973, GCA_001661495_01005, GCA_001661495_01043, GCA_001661495_01044, GCA_001661495_01045, GCA_001661495_01246, GCA_001661495_01450, GCA_001661495_01577, GCA_001661495_01578, GCA_001661495_02037, GCA_001661495_02039, GCA_001661495_02279, GCA_001661495_02422, GCA_001661495_02423, GCA_001661495_02429, GCA_001661495_02430, GCA_001661495_02431, GCA_001661495_02432, GCA_001661495_02433, GCA_001661495_02518, GCA_001661495_02646, GCA_001661495_02879, GCA_001661495_03011, GCA_001661495_03173, GCA_001661495_03174, GCA_001661495_03369, GCA_001661495_03941, GCA_001661495_04137 -> Mixed, incl. Helix_turn_helix, arabinose operon control protein, and LysE type translocator
GCA_001661495_00314, GCA_001661495_00341, GCA_001661495_00342, GCA_001661495_00343, GCA_001661495_00344, GCA_001661495_00345, GCA_001661495_00697, GCA_001661495_00834, GCA_001661495_00965, GCA_001661495_00973, GCA_001661495_01005, GCA_001661495_01043, GCA_001661495_01044, GCA_001661495_01045, GCA_001661495_01246, GCA_001661495_02037, GCA_001661495_02039, GCA_001661495_02279, GCA_001661495_02518, GCA_001661495_02646, GCA_001661495_02879, GCA_001661495_03011, GCA_001661495_03369, GCA_001661495_03941 -> Mixed, incl. Helix_turn_helix, arabinose operon control protein, and Sigma-70 factor, region 1.2
GCA_001661495_00314, GCA_001661495_00341, GCA_001661495_00342, GCA_001661495_00343, GCA_001661495_00344, GCA_001661495_00345, GCA_001661495_00697, GCA_001661495_00834, GCA_001661495_00965, GCA_001661495_00973, GCA_001661495_01005, GCA_001661495_01246, GCA_001661495_02279, GCA_001661495_02518, GCA_001661495_02879, GCA_001661495_03011, GCA_001661495_03369 -> Mixed, incl. Sigma-70 factor, region 1.2, and Helix_turn_helix, arabinose operon control protein
